Organism: Cucumis sativus L.
Source: MapMan bin assignment (PLAZA 5.0)

Genes assigned to this bin (3):
- CsaV3_1G011780
- CsaV3_6G012430
- CsaV3_7G004140

MapMan bin: Cellular respiration > oxidative phosphorylation > alternative NAD(P)H dehydrogenase activities > type-II NAD(P)H dehydrogenase activities > NAD(P)H dehydrogenase (NDB)
Identifier: 2.4.2.1.2
Parent bin: Cellular respiration > oxidative phosphorylation > alternative NAD(P)H dehydrogenase activities > type-II NAD(P)H dehydrogenase activities
